# Protein biosynthesis > organelle machinery > mitochondrial ribosome biogenesis > small ribosomal subunit proteome > component uS12m

Organism: Lotus japonicus
Source: MapMan bin assignment (MapMan store resource 543)

Genes assigned to this bin (1):
- g9jlu9

Identifier: 17.6.1.3.11
Parent bin: Protein biosynthesis > organelle machinery > mitochondrial ribosome biogenesis > small ribosomal subunit proteome
